A KEGG organism pathway
Organism: Heliomicrobium modesticaldum (Prokaryotes > Bacteria > Clostridia > Heliomicrobium)
The steps and any description are KEGG's general ones. This genome's genes are matched to them by orthology.

[Genes]
- eno (HM1_1316): enolase [K01689; EC 4.2.1.11]
- eno (HM1_1605): enolase [K01689; EC 4.2.1.11]
- pnp (HM1_2322): polyribonucleotide nucleotidyltransferase [K00962; EC 2.7.7.8]
- HM1_2374: dead/deah box helicase [K05592; EC 5.6.2.7]
- HM1_2379: conserved hypothetical protein, contains hdig, hd and kh domains [K18682; EC 3.1.-.-]
- HM1_2334: conserved hypothetical protein [K12574; EC 3.1.-.-]
- HM1_2413: metallo-beta-lactamase family protein, putative [K12574; EC 3.1.-.-]
- pfkA (HM1_0078): 6-phosphofructokinase [K00850; EC 2.7.1.11]
- dnaK (HM1_2437): chaperone protein dnak [K04043]
- groEL (HM1_1422): chaperonin groel [K04077; EC 5.6.1.7]
- hfq (HM1_2580): RNA chaperone hfq [K03666]
- ppk (HM1_0232): polyphosphate kinase [K00937; EC 2.7.4.1]

This pathway is RNA degradation - Heliomicrobium modesticaldum.
KEGG pathway hmo03018
Class: Genetic Information Processing > Folding, sorting and degradation
